One subsystem of EMBL GEMs Budvicia aquatica DSM 5075 ATCC 35567, a genome-scale metabolic model of Budvicia aquatica DSM 5075 ATCC 35567: 7 reactions and 5 genes.
The model file names no subsystems; reactions are grouped by the subsystem or pathway that their identifiers have in BiGG, VMH, KEGG or MetaCyc, so a group may be only a fragment of its pathway.

1. Aldehyde dehydrogenase  propanal  NAD
   H2O + NAD+ + Propanal → 2 H+ + NADH + Propionate (n-C3:0)  (cytosol)
   Genes: WP_029095157.1

2. Galactarate dehydratase, EC 4.2.1.42
   D Galactarate → H2O + 5 Dehydro 4 deoxy D glucarate  (cytosol)
   Genes: WP_029093570.1

3. 5 dehydro 4 deoxyglucarate aldolase, EC 4.1.2.20
   5 Dehydro 4 deoxy D glucarate → Pyruvate + 2 Hydroxy 3 oxopropanoate  (cytosol)

4. 2 hydroxy 3 oxopropionate reductase  NAD, EC 1.1.1, 1.1.1.60
   (R)-Glycerate + NAD+ ⇌ H+ + NADH + 2 Hydroxy 3 oxopropanoate  (cytosol)
   Genes: WP_029093469.1

5. Glucarate dehydratase, EC 4.2.1.40
   D-Glucarate → H2O + 5 Dehydro 4 deoxy D glucarate  (cytosol)
   Genes: WP_029093175.1

6. Gluconokinase, EC 2.7.1.12
   ATP + D Gluconate → 6-Phospho-D-gluconate + ADP + H+  (cytosol)
   Genes: WP_029093306.1

7. Methyl cis aconitase
   2-Methylcitrate ⇌ Methylisocitrate  (cytosol)

Subsystem: Carbohydrates and related molecules